Glycerophospholipid metabolism - Acinetobacter soli
KEGG pathway asol00564
Organism: Acinetobacter soli (Prokaryotes > Bacteria > other Gammaproteobacteria > Acinetobacter)
The steps and any description are KEGG's general ones. This genome's genes are matched to them by orthology.
Class: Metabolism > Lipid metabolism

Phosphatidylethanolamine (PE) biosynthesis, PA => PS => PE (module M00093, complete in this genome):
Step 1: Phosphatidate => CDP-diacylglycerol. CTP + Phosphatidate <=> Diphosphate + CDP-diacylglycerol (R01799, EC 2.7.7.41). Catalysed by phosphatidate cytidylyltransferase: BEN76_04560, BEN76_07070.
Step 2: CDP-diacylglycerol => Phosphatidylserine. CDP-diacylglycerol + L-Serine <=> CMP + Phosphatidylserine (R01800, EC 2.7.8.8). Catalysed by CDP-diacylglycerol---serine O-phosphatidyltransferase: BEN76_10855.
Step 3: Phosphatidylserine => Phosphatidylethanolamine. Phosphatidylserine <=> Phosphatidylethanolamine + CO2 (R02055, EC 4.1.1.65). Catalysed by phosphatidylserine decarboxylase: BEN76_12570.

Further reactions:
* 1,2-Diacyl-sn-glycerol => Phosphatidate. ATP + 1,2-Diacyl-sn-glycerol <=> ADP + Phosphatidate (R02240, EC 2.7.1.107). Catalysed by diacylglycerol kinase (ATP): BEN76_00835.
* Phosphatidylcholine => 1-Acyl-sn-glycero-3-phosphocholine. Phosphatidylcholine + H2O <=> 1-Acyl-sn-glycero-3-phosphocholine + Fatty acid (R01315, EC 3.1.1.4). Catalysed by phospholipase A1/A2: BEN76_07165.
* Phosphatidylcholine => 2-Acyl-sn-glycero-3-phosphocholine. Phosphatidylcholine + H2O <=> 2-Acyl-sn-glycero-3-phosphocholine + Fatty acid (R01316, EC 3.1.1.32). Catalysed by phospholipase A1/A2: BEN76_07165.
* sn-Glycero-3-phosphocholine => sn-Glycerol 3-phosphate + Choline. sn-Glycero-3-phosphocholine + H2O <=> Choline + sn-Glycerol 3-phosphate (R01030, EC 3.1.4.46). Catalysed by glycerophosphoryl diester phosphodiesterase: BEN76_14095, BEN76_16070.
* sn-Glycerol 3-phosphate <=> Glycerone phosphate. sn-Glycerol 3-phosphate + NAD+ <=> Glycerone phosphate + NADH + H+ (R00842, EC 1.1.1.94). Catalysed by glycerol-3-phosphate dehydrogenase (NAD(P)+): BEN76_07355.
* sn-Glycerol 3-phosphate <=> Glycerone phosphate. sn-Glycerol 3-phosphate + NADP+ <=> Glycerone phosphate + NADPH + H+ (R00844, EC 1.1.1.94). Catalysed by glycerol-3-phosphate dehydrogenase (NAD(P)+): BEN76_07355.
* sn-Glycerol 3-phosphate <=> Glycerone phosphate. sn-Glycerol 3-phosphate + FAD <=> Glycerone phosphate + FADH2 (R00848, EC 1.1.5.3). Catalysed by glycerol-3-phosphate dehydrogenase: BEN76_00805.
* sn-Glycerol 3-phosphate => 1-Acyl-sn-glycerol 3-phosphate. sn-Glycerol 3-phosphate + Acyl-CoA <=> 1-Acyl-sn-glycerol 3-phosphate + CoA (R00851, EC 2.3.1.15). Catalysed by glycerol-3-phosphate O-acyltransferase: BEN76_11225.
* Phosphatidylserine => 2-Acyl-sn-glycero-3-phosphoserine. Phosphatidylserine + H2O <=> 2-Acyl-sn-glycero-3-phosphoserine + Fatty acid (R04034, EC 3.1.1.32). Catalysed by phospholipase A1/A2: BEN76_07165.
* Phosphatidylethanolamine => 1-Acyl-sn-glycero-3-phosphoethanolamine. Phosphatidylethanolamine + H2O <=> 1-Acyl-sn-glycero-3-phosphoethanolamine + Fatty acid (R02053, EC 3.1.1.4). Catalysed by phospholipase A1/A2: BEN76_07165.
* sn-Glycero-3-phosphoethanolamine => Ethanolamine + sn-Glycerol 3-phosphate. sn-Glycero-3-phosphoethanolamine + H2O <=> Ethanolamine + sn-Glycerol 3-phosphate (R01470, EC 3.1.4.46). Catalysed by glycerophosphoryl diester phosphodiesterase: BEN76_14095, BEN76_16070.
* Phosphatidylethanolamine => 2-Acyl-sn-glycero-3-phosphoethanolamine. Phosphatidylethanolamine + H2O <=> 2-Acyl-sn-glycero-3-phosphoethanolamine + Fatty acid (R02054, EC 3.1.1.32). Catalysed by phospholipase A1/A2: BEN76_07165.
* CDP-diacylglycerol => Phosphatidylglycerophosphate. CDP-diacylglycerol + sn-Glycerol 3-phosphate <=> CMP + Phosphatidylglycerophosphate (R01801, EC 2.7.8.5). Catalysed by CDP-diacylglycerol---glycerol-3-phosphate 3-phosphatidyltransferase: BEN76_14800.
* Phosphatidylglycerophosphate => Phosphatidylglycerol. Phosphatidylglycerophosphate + H2O <=> Phosphatidylglycerol + Orthophosphate (R02029, EC 3.1.3.27). Catalysed by phosphatidylglycerophosphatase A: BEN76_12640.
* Phosphatidylglycerol => Cardiolipin. Phosphatidylglycerol + Phosphatidylethanolamine <=> Cardiolipin + Ethanolamine (R11062, EC 2.7.8.-). Catalysed by cardiolipin synthase C: BEN76_05470, BEN76_00065.

Modules complete in this genome:
* Phosphatidylethanolamine (PE) biosynthesis, PA => PS => PE (M00093)
